Cellular response to starvation

Organism: Danio rerio
Source: Reactome R-DRE-9711097; GO: cellular response to starvation (GO:0009267)

Inferred computationally, by protein orthology, from the curated human pathway; names of forms and residue numbers follow that pathway's proteins.

References, PMID: 15854902, 28797581, 16098514, 20188139, 28768171, 15878852, 24732012, 30844724, 15837415, 28686218, 28546457, 29078414, 29440070, 17470430, 22585903, 24529380, 23216249, 29311260, 30602761, 29236692

Parent pathway: Cellular responses to stress
Contains the pathways:
- Amino acids regulate mTORC1

Participating genes (sub-pathways included) (42): atp6v0b, atp6v0cb, atp6v0d1, atp6v0e2, atp6v1ab, atp6v1b2a, atp6v1c1a, atp6v1d, atp6v1e1a, atp6v1e1b, atp6v1f, atp6v1g1, atp6v1h, castor1, castor2, flcn, fnip1, itfg2, kics2, kptn, lamtor1, lamtor2, lamtor3, lamtor4, lamtor5, mios, mlst8, mtor, nprl2, rheb, rptor, rraga, rragca, rragd, sec13, seh1l, sesn2, sh3bp4a, slc38a9, tcirg1b, wdr24, wdr59